L-tryptophan biosynthesis in Hyaloscypha variabilis F

Class: Amino-acid biosynthesis. Proteins placed by automatic annotation (unreviewed entries).

Sub-pathway: L-tryptophan from chorismate
Step 4 of 5: indole-3-glycerol-phosphate synthase (EC 4.1.1.48); phosphoribosylanthranilate isomerase (EC 5.3.1.24); anthranilate synthase (EC 4.1.3.27). Genes: L207DRAFT_570304 (A0A2J6R808)
  1-(2-carboxyphenylamino)-1-deoxy-D-ribulose 5-phosphate + H(+) = (1S,2R)-1-C-(indol-3-yl)glycerol 3-phosphate + CO2 + H2O [RHEA:23476]
  N-(5-phospho-beta-D-ribosyl)anthranilate = 1-(2-carboxyphenylamino)-1-deoxy-D-ribulose 5-phosphate [RHEA:21540]
  chorismate + L-glutamine = anthranilate + pyruvate + L-glutamate + H(+) [RHEA:21732]
Step 5 of 5: tryptophan synthase (EC 4.2.1.20). Genes: L207DRAFT_452815 (A0A2J6S4N6)
  (1S,2R)-1-C-(indol-3-yl)glycerol 3-phosphate + L-serine = D-glyceraldehyde 3-phosphate + L-tryptophan + H2O [RHEA:10532]

Not placed at a step:
Other members. Genes: L207DRAFT_541304 (A0A2J6S2I7)
